Fructose and mannose metabolism - Brevibacillus borstelensis
KEGG pathway bbor00051
Organism: Brevibacillus borstelensis (Prokaryotes > Bacteria > Bacilli > Brevibacillus)
The steps and any description are KEGG's general ones. This genome's genes are matched to them by orthology.
Only part of this genome's gene assignments is listed here.
Class: Metabolism > Carbohydrate metabolism

GDP-Man biosynthesis, Fru-6P => GDP-Man (module M01000, complete in this genome)
1. D-Fructose 6-phosphate <=> D-Mannose 6-phosphate. D-Mannose 6-phosphate <=> D-Fructose 6-phosphate (R00772, EC 5.3.1.8). Catalysed by mannose-1-phosphate guanylyltransferase / mannose-6-phosphate isomerase: RFB14_13605.
2. D-Mannose 6-phosphate <=> D-Mannose 1-phosphate. Reaction R01818.
3. D-Mannose 1-phosphate => GDP-mannose. GTP + D-Mannose 1-phosphate <=> Diphosphate + GDP-mannose (R00885, EC 2.7.7.13). Catalysed by mannose-1-phosphate guanylyltransferase / mannose-6-phosphate isomerase: RFB14_13605.

Further reactions
- D-Fructose 6-phosphate => D-Fructose 1,6-bisphosphate. ATP + D-Fructose 6-phosphate <=> ADP + D-Fructose 1,6-bisphosphate (R00756, EC 2.7.1.11). Catalysed by 6-phosphofructokinase 1: pfkA (RFB14_19365).
- D-Fructose 1,6-bisphosphate => D-Fructose 6-phosphate. D-Fructose 1,6-bisphosphate + H2O <=> D-Fructose 6-phosphate + Orthophosphate (R00762, EC 3.1.3.11). Catalysed by fructose-1,6-bisphosphatase II: glpX (RFB14_01685), glpX (RFB14_04975).
- D-Fructose 1,6-bisphosphate <=> D-Glyceraldehyde 3-phosphate. D-Fructose 1,6-bisphosphate <=> Glycerone phosphate + D-Glyceraldehyde 3-phosphate (R01068, EC 4.1.2.13). Catalysed by fructose-bisphosphate aldolase, class II: fba (RFB14_01670).
- D-Glyceraldehyde 3-phosphate <=> Glycerone phosphate (R01015, EC 5.3.1.1). Catalysed by triosephosphate isomerase (TIM): tpiA (RFB14_02830).
- D-Fructose 1-phosphate <=> Glycerone phosphate + D-Glyceraldehyde (R02568, EC 4.1.2.13). Catalysed by fructose-bisphosphate aldolase, class II: fba.
- D-Fructose 1-phosphate => D-Fructose 1,6-bisphosphate. ATP + D-Fructose 1-phosphate <=> ADP + D-Fructose 1,6-bisphosphate (R13203, EC 2.7.1.56). Catalysed by 1-phosphofructokinase: pfkB (RFB14_26070).
- D-Allose 6-phosphate <=> D-Allulose 6-phosphate (R09030, EC 5.3.1.6). Catalysed by ribose 5-phosphate isomerase B: rpiB (RFB14_01755).

Modules complete in this genome
- GDP-Man biosynthesis, Fru-6P => GDP-Man (M01000)
